Organism: Vanessa tameamea. Proteins placed by automatic annotation (unreviewed entries).

Member: diacylglycerol kinase (ATP) (EC 2.7.1.107); ceramide kinase (EC 2.7.1.138); acylglycerol kinase (EC 2.7.1.94). Genes: LOC113395920 (A0A8B8HXK7)
  a 1,2-diacyl-sn-glycerol + ATP = a 1,2-diacyl-sn-glycero-3-phosphate + ADP + H(+) [RHEA:10272]
  1,2-di-(9Z-octadecenoyl)-sn-glycerol + ATP = 1,2-di-(9Z-octadecenoyl)-sn-glycero-3-phosphate + ADP + H(+) [RHEA:40327]
  an N-acylsphing-4-enine + ATP = an N-acylsphing-4-enine 1-phosphate + ADP + H(+) [RHEA:17929]
  a 1-acyl-sn-glycerol + ATP = a 1-acyl-sn-glycero-3-phosphate + ADP + H(+) [RHEA:33747]
  1-(5Z,8Z,11Z,14Z-eicosatetraenoyl)-sn-glycerol + ATP = 1-(5Z,8Z,11Z,14Z-eicosatetraenoyl)-sn-glycero-3-phosphate + ADP + H(+) [RHEA:43328]
  1-hexadecanoyl-sn-glycerol + ATP = 1-hexadecanoyl-sn-glycero-3-phosphate + ADP + H(+) [RHEA:43308]
  N-(hexanoyl)sphing-4-enine + ATP = N-hexanoylsphing-4-enine 1-phosphate + ADP + H(+) [RHEA:43312]
  2-(5Z,8Z,11Z,14Z-eicosatetraenoyl)-glycerol + ATP = 2-(5Z,8Z,11Z,14Z-eicosatetraenoyl)-sn-glycero-3-phosphate + ADP + H(+) [RHEA:43316]
  a monoacylglycerol + ATP = a monoacyl-sn-glycero-3-phosphate + ADP + H(+) [RHEA:19293]
  a 2-acylglycerol + ATP = a 2-acyl-sn-glycerol 3-phosphate + ADP + H(+) [RHEA:39847]
  1-(9Z-octadecenoyl)-sn-glycerol + ATP = 1-(9Z-octadecenoyl)-sn-glycero-3-phosphate + ADP + H(+) [RHEA:41079]
Member: diacylglycerol O-acyltransferase (EC 2.3.1.20); retinol O-fatty-acyltransferase (EC 2.3.1.76). Genes: LOC113394484 (A0A8B8HT25)
  an acyl-CoA + a 1,2-diacyl-sn-glycerol = a triacyl-sn-glycerol + CoA [RHEA:10868]
  all-trans-retinol + hexadecanoyl-CoA = all-trans-retinyl hexadecanoate + CoA [RHEA:38175]
  1,2-di-(9Z-octadecenoyl)-sn-glycerol + (9Z)-octadecenoyl-CoA = 1,2,3-tri-(9Z-octadecenoyl)-glycerol + CoA [RHEA:38219]
  2-(9Z-octadecenoyl)-glycerol + (9Z)-octadecenoyl-CoA = 1,2-di-(9Z-octadecenoyl)-sn-glycerol + CoA [RHEA:37911]
  1-(9Z-octadecenoyl)-glycerol + (9Z)-octadecenoyl-CoA = 1,2-di-(9Z-octadecenoyl)-glycerol + CoA [RHEA:37915]
  1,3-di-(9Z-octadecenoyl)-glycerol + (9Z)-octadecenoyl-CoA = 1,2,3-tri-(9Z-octadecenoyl)-glycerol + CoA [RHEA:38435]
  1-O-(9Z-octadecyl)-3-(9Z-octadecenoyl)-glycerol + (9Z)-octadecenoyl-CoA = 1-O-(9Z-octadecenyl)-2,3-di-(9Z-octadecenoyl)glycerol + CoA [RHEA:55344]
  2,3-di-(9Z)-octadecenoyl-sn-glycerol + (9Z)-octadecenoyl-CoA = 1,2,3-tri-(9Z-octadecenoyl)-glycerol + CoA [RHEA:38439]
  hexadecane-1,2-diol + hexadecanoyl-CoA = 2-hydroxyhexadecyl hexadecanoate + CoA [RHEA:38171]
  13-cis-retinol + hexadecanoyl-CoA = 13-cis-retinyl hexadecanoate + CoA [RHEA:55296]
  hexadecane-1,2-diol + 2 hexadecanoyl-CoA = 1,2-O,O-dihexadecanoyl-1,2-hexadecanediol + 2 CoA [RHEA:38211]
  2-(9Z-octadecenoyl)-glycerol + hexadecanoyl-CoA = 1-hexadecanoyl-2-(9Z-octadecenoyl)-sn-glycerol + CoA [RHEA:38071]
  hexadecan-1-ol + hexadecanoyl-CoA = hexadecyl hexadecanoate + CoA [RHEA:38167]
  1,2-di-(9Z-octadecenoyl)-glycerol + (9Z)-octadecenoate + H(+) = 1,2,3-tri-(9Z-octadecenoyl)-glycerol + H2O [RHEA:38379]
  1-O-(9Z-octadecenyl)-glycerol + (9Z)-octadecenoyl-CoA = 1-O-(9Z-octadecyl)-3-(9Z-octadecenoyl)-glycerol + CoA [RHEA:55340]
  all-trans-retinol + an acyl-CoA = an all-trans-retinyl ester + CoA [RHEA:11488]
  1,2-di-(9Z-octadecenoyl)-sn-glycerol + hexadecanoyl-CoA = 1,2-di-(9Z)-octadecenoyl-3-hexadecanoyl-sn-glycerol + CoA [RHEA:38163]
  1-octadecanoyl-2-(5Z,8Z,11Z,14Z-eicosatetraenoyl)-sn-glycerol + (9Z)-octadecenoyl-CoA = 1-octadecanoyl-2-(5Z,8Z,11Z,14Z)-eicosatetraenoyl-3-(9Z)-octadecenoyl-sn-glycerol + CoA [RHEA:38307]

Pathway: glycerolipid metabolism (lipid metabolism) in Vanessa tameamea.
